Organism: Cenchrus purpureus
Source: MapMan bin assignment (PLAZA 5.0)

Genes assigned to this bin (2):
- GWHGAORA020662
- GWHGAORA020723

MapMan bin: Protein biosynthesis > ribosome biogenesis > small ribosomal subunit (SSU) > SSU processome > pre-40S ribosomal subunit nuclear assembly > assembly factor (ENP1)
Identifier: 17.1.3.2.1.5
Parent bin: Protein biosynthesis > ribosome biogenesis > small ribosomal subunit (SSU) > SSU processome > pre-40S ribosomal subunit nuclear assembly
